Sphingolipid metabolism in unclassified Clostridiales 2 (metagenomic species pangenome msp_1359)
Subsystem of Gut microbiome atlas model msp_1359, a genome-scale metabolic model of unclassified Clostridiales 2 (metagenomic species pangenome msp_1359). It holds 3 reactions.
The model file names no subsystems; reactions are grouped by the subsystem or pathway that their identifiers have in BiGG, VMH, KEGG or MetaCyc, so a group may be only a fragment of its pathway.

1. beta-D-Galactosyl-1,4-beta-D-glucosylceramide galactohydrolase (rxn02409), EC 3.2.1.23
   H2O + LacCer → beta D-Galactose + Glucocerebroside  (cytosol)

2. Acylneuraminyl hydrolase (rxn02821), EC 3.2.1.18
   H2O + GM4 → Neu5Ac + Cerebroside  (cytosol)

3. beta-D-Galactosyl-1,4-beta-D-glucosylceramide galactohydrolase (rxn11567), EC 3.2.1.23
   H2O + LacCer → Galactose + Glucocerebroside  (cytosol)